Atrazine degradation - Caulobacter sp. K31
KEGG pathway cak00791
Organism: Caulobacter sp. K31 (Prokaryotes > Bacteria > Alphaproteobacteria > Caulobacter)
Projected from a reference pathway through KEGG orthologs, so not all of it need apply to this organism.
Class: Metabolism > Xenobiotics biodegradation and metabolism

## Reactions
  Urea => Urea-1-carboxylate. ATP + Urea + HCO3- <=> ADP + Orthophosphate + Urea-1-carboxylate (R00774, EC 6.3.4.6). Catalysed by urea/guanidine carboxylase: Caul_4449.
  Urea-1-carboxylate => CO2. Urea-1-carboxylate + H2O <=> 2 CO2 + 2 Ammonia (R00005, EC 3.5.1.54). Catalysed by allophanate hydrolase: Caul_4450.
  1-Carboxybiuret => Urea-1,3-dicarboxylate. 1-Carboxybiuret + H2O <=> Urea-1,3-dicarboxylate + Ammonia (R12333, EC 3.5.1.131). Catalysed by 1-carboxybiuret hydrolase: Caul_3713.
  ATP + Guanidine + HCO3- <=> ADP + Orthophosphate + Carboxyguanidine (R13626, EC 6.3.4.26). Catalysed by urea/guanidine carboxylase: Caul_4449.
